MapMan bin: Chromatin organisation > nucleosome remodeling > other chromatin remodeling activities > Rad5/16-like group
Species: Pisum sativum
Database: MapMan bin assignment (PLAZA 5.0)
Identifier: 12.4.8.3
Parent bin: Chromatin organisation > nucleosome remodeling > other chromatin remodeling activities
Child terms with annotated genes: Chromatin organisation > nucleosome remodeling > other chromatin remodeling activities > Rad5/16-like group > chromatin remodeling factor (Rad5) (2); Chromatin organisation > nucleosome remodeling > other chromatin remodeling activities > Rad5/16-like group > chromatin remodeling factor (Rad5-like) (3); Chromatin organisation > nucleosome remodeling > other chromatin remodeling activities > Rad5/16-like group > chromatin remodeling factor (Ris1) (1)

Chromatin organisation > nucleosome remodeling > other chromatin remodeling activities > Rad5/16-like group > chromatin remodeling factor (Rad5) (2):
Psat3g080400, Psat7g240080

Chromatin organisation > nucleosome remodeling > other chromatin remodeling activities > Rad5/16-like group > chromatin remodeling factor (Rad5-like) (3):
Psat5g262080, Psat5g262120, Psat7g203440

Chromatin organisation > nucleosome remodeling > other chromatin remodeling activities > Rad5/16-like group > chromatin remodeling factor (Ris1) (1):
- Psat6g235280
